Proteasomal Pup-dependent pathway in Klenkia taihuensis

Class: Protein degradation. Proteins placed by automatic annotation (unreviewed entries).

Other members. Genes: pup (SAMN05661030_3046, A0A1I1QZQ7), pafA (SAMN05661030_3049, A0A1I1R0A6), prcA (SAMN05661030_3048, A0A1I1R7V4), prcB (SAMN05661030_3047, A0A1I1RB42)
